Organism: Desmonostoc muscorum LEGE 12446. Proteins placed by automatic annotation (unreviewed entries).

Member: glutathione gamma-glutamate hydrolase (EC 3.4.19.13); gamma-glutamyltransferase (EC 2.3.2.2). Genes: ggt (IQ276_13715, A0A8J7DAL2)
  glutathione + H2O = L-cysteinylglycine + L-glutamate [RHEA:28807]
  an S-substituted glutathione + H2O = an S-substituted L-cysteinylglycine + L-glutamate [RHEA:59468]
  an N-terminal (5-L-glutamyl)-[peptide] + an alpha-amino acid = 5-L-glutamyl amino acid + an N-terminal L-alpha-aminoacyl-[peptide] [RHEA:23904]

Pathway: glutathione metabolism (sulfur metabolism) in Desmonostoc muscorum LEGE 12446.
